DNA damage response > DNA damage sensing and signalling > DNA damage checkpoint activation > 9-1-1 DNA damage sensor complex > component RAD9
Glycine max, MapMan bin assignment (PLAZA 5.0)

Identifier: 14.1.3.2.1
Parent bin: DNA damage response > DNA damage sensing and signalling > DNA damage checkpoint activation > 9-1-1 DNA damage sensor complex

Genes assigned to this bin (2):
- Glyma.19G233800
- LOC100810019 (cell cycle checkpoint control protein RAD9A)
